4 hydroxyphenylacetate catabolism in Campylobacter helveticus ATCC 51209
Subsystem of EMBL GEMs Campylobacter helveticus ATCC 51209, a genome-scale metabolic model of Campylobacter helveticus ATCC 51209. It holds 4 reactions and 1 gene.
The model file names no subsystems; reactions are grouped by the subsystem or pathway that their identifiers have in BiGG, VMH, KEGG or MetaCyc, so a group may be only a fragment of its pathway.

reaction | equation | compartment | EC | gene rule | PMID
4 hydroxyphenylacetate 3 monooxygenase FADH2 | FADH2 + O2 + 4-Hydroxyphenylacetate → FAD + H2O + 3-4-Dihydroxyphenylacetate | cytosol | 1.14.14.9 | - | -
3 4 dihydroxyphenylacetate 2 3 dioxygenase | O2 + 3-4-Dihydroxyphenylacetate → H+ + 2-Hydroxy-5-carboxymethylmuconate-Semialdehyde | cytosol | 1.13.11.15 | - | -
4 carboxy 2 hydroxymuconate 6 semialdehyde dehydrogenase | H2O + NAD+ + 2-Hydroxy-5-carboxymethylmuconate-Semialdehyde → 2 H+ + NADH + 5-Carboxymethyl-2-hydroxymuconate | cytosol | 1.2.1.60 | - | -
5 carboxy 2 oxohept 3 enedioate decarboxylation | H+ + 5-Carboxy-2-oxohept-3-enedioate → CO2 + 2-Hydroxyhepta-2-4-dienedioate | cytosol | - | CHELV3228_RS08880 [WP_082200644_1] | -